# Quorum sensing - Planococcus glaciei
KEGG pathway pgq02024
Organism: Planococcus glaciei (Prokaryotes > Bacteria > Bacilli > Planococcus)
Genes are placed on KEGG's reference pathway by orthology. The organism may not use every step.
Class: Cellular Processes > Cellular community - prokaryotes

Quorum sensing (QS) is a regulatory system that allows bacteria to share information about cell density and adjust gene expression accordingly. All QS bacteria produce and release chemical signal molecules called autoinducers (AIs) that increase in concentration as a function of cell density. The most commonly studied AIs belong to one of the following three categories: acylated homoserine lactones, also referred to as AI-1, used by Gram-negative bacteria; peptide signals, used by Gram-positive bacteria; and AI-2, used by both Gram-negative and Gram-positive bacteria. QS can be divided into at least 4 steps: production of AIs by the bacterial cell; release of AIs, either actively or passively, into the surrounding environment; recognition of AIs by specific receptors; and leading to changes in gene regulation once they exceed a threshold concentration. The processes controlled by QS include virulence, competence, conjugation, antibiotic production, motility, sporulation, and biofilm formation.

Interactions and regulation (reference wiring, genes placed by orthology)
* FK545_03600 [luxS] is linked to R-THMF (relation type not given).
* FK545_03305 [spo0F] activates spo0A by phosphorylation.
* FK545_15490 [spo0B] activates spo0A by phosphorylation.
* FK545_20610 [plcR] induces expression of FK545_20610 [plcR] and FK545_05830 [nprR].

Genes
* FK545_03600: S-ribosylhomocysteine lyase [K07173; EC 4.4.1.21]
* trpE (FK545_08605): anthranilate synthase component I [K01657; EC 4.1.3.27]
* FK545_08610: aminodeoxychorismate/anthranilate synthase component II [K01658; EC 4.1.3.27]
* FK545_06990: sugar ABC transporter permease [K02054]
* FK545_08845: branched-chain amino acid ABC transporter permease [K01997]
* FK545_08860: ABC transporter ATP-binding protein [K01996]
* FK545_12315: N-acyl homoserine lactonase family protein [K13075; EC 3.1.1.81]
* FK545_08680: GTP cyclohydrolase II [K01497; EC 3.5.4.25]
* FK545_18415: DMT family transporter [K09936]
* FK545_08325: ABC transporter permease [K15581]
* FK545_01285: ABC transporter permease [K15582]
* FK545_08330: ABC transporter permease [K15582]
* FK545_01280: ABC transporter ATP-binding protein [K15583]
* FK545_08335: ABC transporter ATP-binding protein [K15583]
* FK545_01275: ABC transporter ATP-binding protein [K10823]
* FK545_05780: ABC transporter substrate-binding protein [K02035]
* FK545_05975: glutathione ABC transporter substrate-binding protein [K02035]
* FK545_18685: peptide ABC transporter substrate-binding protein [K02035]
* FK545_01320: ABC transporter permease [K02033]
* FK545_03535: ABC transporter permease subunit [K02033]
* FK545_04190: ABC transporter permease [K02033]
* FK545_05985: ABC transporter permease [K02033]
* FK545_13025: ABC transporter permease [K02033]
* FK545_18680: ABC transporter permease [K02033]
* FK545_01315: ABC transporter permease [K02034]
* FK545_13030: ABC transporter permease [K02034]
* FK545_01335: ABC transporter ATP-binding protein [K02031]
* FK545_04175: ABC transporter ATP-binding protein [K02031]
* FK545_05765: ABC transporter ATP-binding protein [K02031]
* FK545_05990: ABC transporter ATP-binding protein [K02031]
* FK545_04170: dipeptide ABC transporter ATP-binding protein [K02032]
* FK545_05760: ATP-binding cassette domain-containing protein [K02032]
* FK545_18670: ABC transporter ATP-binding protein [K02032]
* yidC (FK545_10100): membrane protein insertase YidC [K03217]
* FK545_01960: competence protein [K02250]
* FK545_13595: competence protein [K02250]
* secG (FK545_13790): preprotein translocase subunit SecG [K03075]
* yajC (FK545_15535): preprotein translocase subunit YajC [K03210]
* FK545_01525: response regulator transcription factor [K07692]
* FK545_03305: response regulator [K02490]
* FK545_15490: sporulation protein [K06375; EC 2.7.-.-]
* spo0A (FK545_16205): sporulation transcription factor Spo0A [K07699]
* FK545_20610: helix-turn-helix transcriptional regulator [K20391]
* FK545_05830: helix-turn-helix transcriptional regulator [K20480]
